One subsystem of EMBL GEMs Haematobacter massiliensis CCUG 47968, a genome-scale metabolic model of Haematobacter massiliensis CCUG 47968: 10 reactions and 10 genes.
The model file names no subsystems; reactions are grouped by the subsystem or pathway that their identifiers have in BiGG, VMH, KEGG or MetaCyc, so a group may be only a fragment of its pathway.

1. Oxoglutarate dehydrogenase (dihydrolipoamide S-succinyltransferase), EC 2.3.1.61
   CoA + S Succinyldihydrolipoamide -> Succinyl-CoA + Dihydrolipoamide  (cytosol)
   Genes: WP_035707929.1

2. Succinyl-CoA synthetase (ADP-forming), EC 6.2.1.5
   ATP + CoA + Succinate <-> ADP + Phosphate + Succinyl-CoA  (cytosol)
   Genes: WP_035707938.1 and WP_035707940.1

3. Fumarase, EC 4.2.1.2
   Fumarate + H2O <-> L-Malate  (cytosol)
   Genes: WP_035706808.1

4. Malate dehydrogenase, EC 1.1.1.37
   L-Malate + NAD+ <-> H+ + NADH + Oxaloacetate  (cytosol)
   Genes: WP_035707941.1 or WP_051911233.1

5. Citrate synthase, EC 2.3.3.3
   Acetyl-CoA + H2O + Oxaloacetate -> Citrate + CoA + H+  (cytosol)
   Genes: WP_035713243.1

6. Aconitase, EC 4.2.1.3
   Citrate <-> Isocitrate  (cytosol)
   Genes: WP_035705655.1

7. Aconitase (half-reaction B, Isocitrate hydro-lyase), EC 4.2.1.3
   Cis-Aconitate + H2O <-> Isocitrate  (cytosol)
   Genes: WP_035705655.1

8. Isocitrate dehydrogenase (NADP), EC 1.1.1.42
   Isocitrate + NADP+ <-> 2-Oxoglutarate + CO2 + NADPH  (cytosol)
   Genes: WP_035706890.1

9. Aconitase (half-reaction A, Citrate hydro-lyase), EC 4.2.1.3
   Citrate <-> Cis-Aconitate + H2O  (cytosol)
   Genes: WP_035705655.1

10. Citrate lyase, EC 4.1.3.6
   Citrate -> Acetate + Oxaloacetate  (cytosol)
   Genes: WP_035710246.1

Subsystem: Citric Acid Cycle